Organism: Quercus lobata
Source: MapMan bin assignment (PLAZA 5.0)

Genes assigned to this bin (7):
LOC115955659, LOC115964171, LOC115963700, LOC115975526, LOC115961829, LOC115975058, LOC115994224

MapMan bin: Phytohormone action > signalling peptides > NCRP (non-cysteine-rich-peptide) category > GLV/RGF/CLEL-peptide activity > RGF-peptide receptor (RGFR)
Identifier: 11.10.1.8.2
Parent bin: Phytohormone action > signalling peptides > NCRP (non-cysteine-rich-peptide) category > GLV/RGF/CLEL-peptide activity
